Organism: Oxynema aestuarii AP17. Proteins placed by automatic annotation (unreviewed entries).

Sub-pathway: sucrose from D-fructose 6-phosphate and UDP-alpha-D-glucose
Step 2 of 2: sucrose-phosphate phosphatase (EC 3.1.3.24). Genes: HCG48_05550 (A0A6H1TVY8)
  sucrose 6(F)-phosphate + H2O = sucrose + phosphate [RHEA:19289]

Pathway: sucrose biosynthesis (glycan biosynthesis) in Oxynema aestuarii AP17.
